Organism: Ricinus communis
Source: CastorbeanCyc enzyme list, placed on PMN pathways by enzyme name (computationally predicted pathway/genome database)

Steps:
1. (S)-malate + NAD+ <=> oxaloacetate + NADH + H+ (EC 1.1.1.37)
   enzyme: malate dehydrogenase, encoded by 29912.T000173, 28633.T000002, 28830.T000014, 28872.T000008, 30099.T000003, 29200.T000001, 29200.T000002, 30138.T000243, 30146.T000087, 30150.T000004, 30174.T000198, 29794.T000105, 30828.T000001, 33210.T000003, 35212.T000002, 29900.T000052
2. oxaloacetate + ATP <=> CO2 + phosphoenolpyruvate + ADP (EC 4.1.1.49)
   enzyme: phosphoenolpyruvate carboxykinase (ATP), encoded by 28179.T000011, 28179.T000015, 30073.T000099, 29680.T000028, 30170.T000029
3. (S)-malate + NAD+ => pyruvate + CO2 + NADH (EC 1.1.1.38)
   no enzyme is linked to this step in the database
4. (S)-malate + NADP+ => pyruvate + CO2 + NADPH (EC 1.1.1.40)
   enzyme: malate dehydrogenase, encoded by 29912.T000173, 28633.T000002, 28830.T000014, 28872.T000008, 30099.T000003, 29200.T000001, 29200.T000002, 30138.T000243, 30146.T000087, 30150.T000004, 30174.T000198, 29794.T000105, 30828.T000001, 33210.T000003, 35212.T000002, 29900.T000052
5. H2O + pyruvate + ATP <=> 2 H+ + phosphate + phosphoenolpyruvate + AMP (EC 2.7.9.2)
   no enzyme is linked to this step in the database
   follows step 3
6. phosphoenolpyruvate + H2O <=> 2-phospho-D-glycerate (EC 4.2.1.11)
   enzyme: enolase, encoded by 29092.T000006, 30146.T000195, 30147.T000451, 30174.T000436, 29751.T000022
   follows step 2
7. 2-phospho-D-glycerate <=> 3-phospho-D-glycerate (EC 5.4.2.12)
   enzyme: 2,3-bisphosphoglycerate-independent phosphoglycerate mutase, encoded by 30073.T000006, 30167.T000008
8. 3-phospho-D-glycerate + ATP <=> 3-phospho-D-glyceroyl phosphate + ADP (EC 2.7.2.3)
   enzyme: phosphoglycerate kinase, encoded by 29950.T000001, 30078.T000097, 30169.T000073, 30169.T000074
9. H+ + 3-phospho-D-glyceroyl phosphate + NADH <=> D-glyceraldehyde 3-phosphate + phosphate + NAD+ (EC 1.2.1.12)
   enzyme: glyceraldehyde-3-phosphate dehydrogenase, encoded by 47543.T000001, 30131.T000082, 30147.T000054, 30147.T000058, 30169.T000047, 30170.T000208, 30190.T000222, 37452.T000001
10. glycerone phosphate <=> D-glyceraldehyde 3-phosphate (EC 5.3.1.1)
   enzyme: triose-phosphate isomerase, encoded by 29711.T000005, 32915.T000001, 27383.T000001
   follows step 11
11. glycerone phosphate + D-glyceraldehyde 3-phosphate <=> β-D-fructofuranose 1,6-bisphosphate (EC 4.1.2.13)
   enzyme: fructose-bisphosphate aldolase, encoded by 28623.T000004, 29988.T000004, 29092.T000019, 30131.T000279, 29660.T000032, 30154.T000033
   follows step 9
12. β-D-fructofuranose 1,6-bisphosphate + H2O => β-D-fructofuranose 6-phosphate + phosphate (EC 3.1.3.11; location: periplasm (sensu Gram-negative Bacteria), cytosol)
   enzyme: fructose-1,6-bisphosphatase, encoded by 27798.T000029, 55969.T000001, 30128.T000184, 29506.T000010, 29576.T000007, 29838.T000104, 27446.T000021
13. β-D-fructofuranose 6-phosphate <=> α-D-glucose 6-phosphate (EC 5.3.1.9)
   enzyme: glucose-6-phosphate isomerase, encoded by 29908.T000287, 30170.T000437

Genes (58): 29912.T000173, 28633.T000002, 28830.T000014, 28872.T000008, 30099.T000003, 29200.T000001, 29200.T000002, 30138.T000243, 30146.T000087, 30150.T000004, 30174.T000198, 29794.T000105, 30828.T000001, 33210.T000003, 35212.T000002, 29900.T000052, 28179.T000011, 28179.T000015, 30073.T000099, 29680.T000028, 30170.T000029, 29092.T000006, 30146.T000195, 30147.T000451, 30174.T000436, 29751.T000022, 30073.T000006, 30167.T000008, 29950.T000001, 30078.T000097, 30169.T000073, 30169.T000074, 47543.T000001, 30131.T000082, 30147.T000054, 30147.T000058, 30169.T000047, 30170.T000208, 30190.T000222, 37452.T000001, 29711.T000005, 32915.T000001, 27383.T000001, 28623.T000004, 29988.T000004, 29092.T000019, 30131.T000279, 29660.T000032, 30154.T000033, 27798.T000029, 55969.T000001, 30128.T000184, 29506.T000010, 29576.T000007, 29838.T000104, 27446.T000021, 29908.T000287, 30170.T000437

Pathway name: gluconeogenesis I

Identifier: GLUCONEO-PWY
Pathway class: Gluconeogenesis
Linked pathways: (S)-malate -> acetyl-CoA + H2O + glyoxylate => H+ + (S)-malate + coenzyme A
Evidence in the reference record: experimental

Summary (from the reference record of this pathway):
Gluconeogenesis is the generation of glucose from non-sugar carbon substrates like pyruvate, lactate, glycerol and a variety of amino acids. The conversion of amino acids into sugars occurs through the release of acetyl-CoA during their oxidation (e.g. fatty acid β-oxidation II (peroxisome)), which is then converted into oxaloacetate via the glyoxylate cycle. Pyruvate orthophosphate dikinase (PPDK), which catalyzes the conversion of pyruvate into phosphoenolpyruvate (PEP), is known for its role in C4 photosynthesis but has no established function in C3 plants. In Arabidopsis thaliana, one gene is thought to encode this enzyme. It has been proposed that it might provide a source of PEP to gluconeogenesis although this remains to be ascertained [PMID 16915520]. Although many of the steps in the gluconeogenesis pathways are shared with those of the glycolysis IV (plant cytosol), gluconeogenesis cannot be considered as a reversible occurrence of glycolysis because the three irreversible steps in glycolysis are bypassed in gluconeogenesis. Indeed, this mechanism ensures that both pathways do not function at the same time. One of these bypasses is the conversion step from fructose 1,6-bisphosphate to β-D-fructofuranose 6-phosphate: the glycolytic reaction is irreversibly catalyzed by phosphofructokinase, whereas, in gluconeogenesis, this is performed by a fructose-1.6-bisphosphatase. Further details concerning the regulation of gluconeogenesis/glycolysis can be found in. Note: The existence of this pathway in poplar has been computationally predicted. A preliminary review by a curator, based on various criteria, indicates that the pathway might be relevant in poplar. Nevertheless, the existence of this pathway in poplar has not been experimentally verified. For more information on the pathway please refer to the corresponding PlantCyc pathway linked to this page.
